Heme A biosynthesis in Sporosarcina ureilytica

Class: Porphyrin-containing compound metabolism. Proteins placed by automatic annotation (unreviewed entries).

Sub-pathway: heme A from heme O
Step 1 of 1: heme a synthase (EC 1.17.99.9). Genes: ctaA (BI350_13105, A0A1D8JI34)
  Fe(II)-heme o + 2 A + H2O = Fe(II)-heme a + 2 AH2 [RHEA:63388]
